Organism: Trabulsiella guamensis ATCC 49490. Proteins placed by automatic annotation (unreviewed entries).

Sub-pathway: adenosylcobalamin from cob(II)yrinate a,c-diamide
Step 2 of 7: corrinoid adenosyltransferase (EC 2.5.1.17). Genes: btuR (GTGU_00753, A0A085AI61)
  2 cob(II)yrinate a,c diamide + reduced [electron-transfer flavoprotein] + 2 ATP = 2 adenosylcob(III)yrinate a,c-diamide + 2 triphosphate + oxidized [electron-transfer flavoprotein] + 3 H(+) [RHEA:11528]
  2 cob(II)alamin + reduced [electron-transfer flavoprotein] + 2 ATP = 2 adenosylcob(III)alamin + 2 triphosphate + oxidized [electron-transfer flavoprotein] + 3 H(+) [RHEA:28671]
Step 5 of 7: adenosylcobinamide-phosphate guanylyltransferase (EC 2.7.7.62); adenosylcobinamide kinase (EC 2.7.1.156). Genes: cobU (GTGU_04559, A0A084ZLG4)
  adenosylcob(III)inamide phosphate + GTP + H(+) = adenosylcob(III)inamide-GDP + diphosphate [RHEA:22712]
  adenosylcob(III)inamide + ATP = adenosylcob(III)inamide phosphate + ADP + H(+) [RHEA:15769]
  adenosylcob(III)inamide + GTP = adenosylcob(III)inamide phosphate + GDP + H(+) [RHEA:15765]
Step 7 of 7: adenosylcobinamide-GDP ribazoletransferase (EC 2.7.8.26). Genes: cobS (GTGU_04560, A0A084ZLG5)
  alpha-ribazole + adenosylcob(III)inamide-GDP = adenosylcob(III)alamin + GMP + H(+) [RHEA:16049]
  alpha-ribazole 5'-phosphate + adenosylcob(III)inamide-GDP = adenosylcob(III)alamin 5'-phosphate + GMP + H(+) [RHEA:23560]

Sub-pathway: precorrin-2 from uroporphyrinogen III
Step 1 of 1: uroporphyrinogen-III C-methyltransferase (EC 2.1.1.107); precorrin-2 dehydrogenase (EC 1.3.1.76); sirohydrochlorin ferrochelatase (EC 4.99.1.4). Genes: cysG (GTGU_03073, A0A085A430)
  uroporphyrinogen III + 2 S-adenosyl-L-methionine = precorrin-2 + 2 S-adenosyl-L-homocysteine + H(+) [RHEA:32459]
  precorrin-2 + NAD(+) = sirohydrochlorin + NADH + 2 H(+) [RHEA:15613]
  siroheme + 2 H(+) = sirohydrochlorin + Fe(2+) [RHEA:24360]

Pathway: adenosylcobalamin biosynthesis (cofactor biosynthesis) in Trabulsiella guamensis ATCC 49490.
